Organism: Dokdonia sp. MED134
Source: GCF_000152925Cyc (gene list; steps from MetaCyc) (computationally predicted pathway/genome database)

Reactions in order:
1. ATP + propanoyl-CoA + hydrogen carbonate <=> H+ + (S)-methylmalonyl-CoA + phosphate + ADP (EC 6.4.1.3)
2. (S)-methylmalonyl-CoA => (R)-methylmalonyl-CoA (EC 5.1.99.1)
3. (R)-methylmalonyl-CoA <=> succinyl-CoA (EC 5.4.99.2)

Genes (5): MED134_RS06720, MED134_RS07650, MED134_RS07660, MED134_RS03735, MED134_RS04805

This is the pathway propanoyl CoA degradation I

Identifier: PROPIONMET-PWY
Synonyms: propionyl CoA degradation I; methylmalonyl pathway
Pathway class: Propanoate Degradation
Part of: 2-oxobutanoate degradation I; superpathway of L-methionine salvage and degradation; superpathway of the 3-hydroxypropanoate cycle; anaerobic energy metabolism (invertebrates, mitochondrial)
Linked pathways: propanoyl-CoA -> fatty acid β-oxidation I (generic); succinyl-CoA -> TCA cycle I (prokaryotic)
Expected taxonomic range: Eukaryota; Opisthokonta; Bacteria; Archaea
